Organism: Zea mays CML277
Source: MaizeGDB_E2P2_CML277 E2P2 pathway table (computationally predicted pathway/genome database)

Reaction steps:
1. ATP + L-methionine + H2O => S-adenosyl-L-methionine + phosphate + diphosphate (EC 2.5.1.6)
   enzyme: methionine adenosyltransferase, encoded by Zm00024ab132960, Zm00024ab339210, Zm00024ab347620, Zm00024ab362400, Zm00024ab427120

Genes (5): Zm00024ab132960, Zm00024ab339210, Zm00024ab347620, Zm00024ab362400, Zm00024ab427120

This is the pathway S-adenosyl-L-methionine biosynthesis

Identifier: SAM-PWY
Synonyms: S-adenosylmethionine biosynthesis
Pathway class: S-adenosyl-L-methionine Biosynthesis
Part of: L-methionine salvage cycle II (plants)
Linked pathways: L-methionine -> L-methionine biosynthesis I
Evidence in the reference record: experimental

Summary (from the reference record of this pathway):
The biosynthesis of S-adenosylmethionine (SAM), an important methyl donor, is from methionine. The condensation of methionine and ATP results in a positively charged and thus active sulfonium ion in SAM, and consequently the bounded methyl group can be easily transferred to methyl acceptors.
